Fructose and mannose metabolism - Campylobacter insulaenigrae
KEGG pathway cis00051
Organism: Campylobacter insulaenigrae (Prokaryotes > Bacteria > Campylobacterota > Campylobacter)
Projected from a reference pathway through KEGG orthologs, so not all of it need apply to this organism.
Class: Metabolism > Carbohydrate metabolism

## Reactions
* D-Mannose 6-phosphate <=> D-Mannose 1-phosphate (R01818, EC 5.4.2.8). Catalysed by phosphomannomutase / phosphoglucomutase: CINS_0255.
* GDP-4-dehydro-6-deoxy-D-mannose => GDP-L-fucose. GDP-L-fucose + NADP+ <=> GDP-4-dehydro-6-deoxy-D-mannose + NADPH + H+ (R05692, EC 1.1.1.271). Catalysed by GDP-L-fucose synthase: CINS_0289.
* D-Fructose 1,6-bisphosphate => D-Fructose 6-phosphate. D-Fructose 1,6-bisphosphate + H2O <=> D-Fructose 6-phosphate + Orthophosphate (R00762, EC 3.1.3.11). Catalysed by fructose-1,6-bisphosphatase I: fbp (CINS_0701).
* D-Fructose 1,6-bisphosphate <=> D-Glyceraldehyde 3-phosphate. D-Fructose 1,6-bisphosphate <=> Glycerone phosphate + D-Glyceraldehyde 3-phosphate (R01068, EC 4.1.2.13). Catalysed by fructose-bisphosphate aldolase, class II: fbaA (CINS_0879).
* D-Glyceraldehyde 3-phosphate <=> Glycerone phosphate (R01015, EC 5.3.1.1). Catalysed by triosephosphate isomerase (TIM): tpiA (CINS_0397).
* D-Fructose 1-phosphate <=> Glycerone phosphate + D-Glyceraldehyde (R02568, EC 4.1.2.13). Catalysed by fructose-bisphosphate aldolase, class II: fbaA.
* L-Fuculose 1-phosphate => (S)-Lactaldehyde + Glycerone phosphate. L-Fuculose 1-phosphate <=> Glycerone phosphate + (S)-Lactaldehyde (R02262, EC 4.1.2.17). Catalysed by L-fuculose-phosphate aldolase: CINS_1138.
* D-Allose 6-phosphate <=> D-Allulose 6-phosphate (R09030, EC 5.3.1.6). Catalysed by ribose 5-phosphate isomerase B: rpiB (CINS_0662).
* 2-Dehydro-3-deoxy-L-fuconate => (S)-Lactaldehyde. 2-Dehydro-3-deoxy-L-fuconate <=> Pyruvate + (S)-Lactaldehyde (R13181, EC 4.1.2.64). Catalysed by 2-dehydro-3-deoxy-L-fuconate aldolase: CINS_1514.
* beta-L-Fucopyranose => L-Fucono-1,5-lactone. beta-L-Fucopyranose + NADP+ <=> L-Fucono-1,5-lactone + NADPH + H+ (R13105, EC 1.1.1.435). Catalysed by L-fucose dehydrogenase: CINS_1511.
